Organism: Oryza sativa Japonica Group
Source: MapMan bin assignment (MapMan store resource 541)

Genes assigned to this bin (1):
- LOC4325074 (sm-like protein LSM3A)

MapMan bin: RNA processing > pre-RNA splicing > U2-type-intron-specific major spliceosome > U6-associated LSm accessory ribonucleoprotein complex > component LSm3
Identifier: 16.1.1.7.3
Parent bin: RNA processing > pre-RNA splicing > U2-type-intron-specific major spliceosome > U6-associated LSm accessory ribonucleoprotein complex
